EMBL GEMs Indibacter alkaliphilus LW1: Other Amino Acid Metabolism
Organism: Indibacter alkaliphilus LW1
3 reactions and 3 genes.
The model file names no subsystems; reactions are grouped by the subsystem or pathway that their identifiers have in BiGG, VMH, KEGG or MetaCyc, so a group may be only a fragment of its pathway.

1. Choline dehydrogenase, EC 1.1.1.1
   Choline + NAD+ -> Betaine aldehyde + H+ + NADH  (cytosol)
   Genes: WP_009032654.1

2. D amino acid oxidase, EC 1.4.3.3
   D-Alanine + H2O + O2 -> Hydrogen peroxide + Ammonium + Pyruvate  (cytosol)
   Genes: WP_009034795.1

3. G glutamyltransferase, EC 2.3.2.2
   L-Alanine + Reduced glutathione -> Cys-Gly + 5 L Glutamyl L alanine  (cytosol)
   Genes: WP_009032581.1

Genes: WP_009032654.1, WP_009034795.1, WP_009032581.1